Menaquinone biosynthesis in Silvibacterium bohemicum

Class: Quinol/quinone metabolism. Proteins placed by automatic annotation (unreviewed entries).

Sub-pathway: menaquinol from 1,4-dihydroxy-2-naphthoate
Step 2 of 2: demethylmenaquinone methyltransferase (EC 2.1.1.163). Genes: menG (HNQ77_001221, A0A841JRX5)
  a 2-demethylmenaquinol + S-adenosyl-L-methionine = a menaquinol + S-adenosyl-L-homocysteine + H(+) [RHEA:42640]

Not placed at a step:
Member: aminodeoxyfutalosine synthase (EC 2.5.1.120). Genes: mqnE (HNQ77_000408, A0A841JMV9)
  3-[(1-carboxyvinyl)-oxy]benzoate + S-adenosyl-L-methionine + H2O = 6-amino-6-deoxyfutalosine + hydrogencarbonate + L-methionine + H(+) [RHEA:33075]
Member: 5,8-dihydroxy-2-naphthoate synthase (EC 4.1.99.29). Genes: mqnD (HNQ77_004601, A0A841JZ33)
  cyclic dehypoxanthinylfutalosinate = 1,4-dihydroxy-6-naphthoate + dihydroxyacetone [RHEA:33087]
Member: chorismate dehydratase (EC 4.2.1.151). Genes: mqnA (HNQ77_000103, A0A841JP09)
  chorismate = 3-[(1-carboxyvinyl)-oxy]benzoate + H2O [RHEA:40051]
Other members. Genes: HNQ77_001840 (A0A841JY30)
